MapMan bin: Cell cycle organisation > cell cycle control > cyclin-dependent regulation > cyclin activities > cyclin (CYCC)
Species: Triticum aestivum
Database: MapMan bin assignment (PLAZA 5.0)
Identifier: 13.1.1.1.3
Parent bin: Cell cycle organisation > cell cycle control > cyclin-dependent regulation > cyclin activities

Genes assigned to this bin (7):
- LOC123138915 (cyclin-C1-1)
- LOC123145834 (cyclin-C1-1)
- LOC123128708 (cyclin-C1-1)
- LOC123101218 (cyclin-C1-1-like)
- LOC123104285 (cyclin-C1-1)
- LOC123122041 (cyclin-C1-1)
- LOC123112545 (cyclin-C1-1)
